Glycerophospholipid metabolism in Neisseria mucosa C102 (part 1 of 2)
Subsystem of AGORA2 Neisseria mucosa C102, a genome-scale metabolic model of Neisseria mucosa C102, version 2.01. It holds 129 reactions and 45 genes.
Reactions are grouped by the subsystem they have in other AGORA2 strains.

1. 14-methyl-hexa-decanoyl-ACP[acyl-carrier-protein] transferase, EC 2.3.1.180
   14-methyl-hexa-decanoyl-ACP + Coenzyme A ⇌ acyl carrier protein + fa12coa,Anteiso-C17:0 CoA Anteisoheptadecanoyl-CoA  (cytoplasm)
   Genes: WP_003748931.1 or HMPREF0604_RS08875
   MetaNetX MNXR53361

2. 2-methylbutanoyl-CoA[acyl-carrier-protein] transferase, EC 2.3.1.180
   2-methylbutanoyl-CoA(4-) + acyl carrier protein ⇌ 2-methylbutanoyl-ACP,2-methylbutyryl-ACP + Coenzyme A  (cytoplasm)
   Genes: WP_003748931.1 or HMPREF0604_RS08875
   MetaNetX MNXR53357

3. 12-methyl-tetra-decanoyl-ACP[acyl-carrier-protein] transferase, EC 2.3.1.180
   12-methyl-tetra-decanoyl-ACP + Coenzyme A ⇌ acyl carrier protein + fa4coa,Anteiso-C15:0 CoA Anteisopentadecanoyl-CoA  (cytoplasm)
   Genes: HMPREF0604_RS08875 or WP_003748931.1
   MetaNetX MNXR53360

4. 2-methylpropionyl-CoA[acyl-carrier-protein] transferase, EC 2.3.1.180
   acyl carrier protein + isobutyryl-CoA(4-) ⇌ 2-methylpropionyl-ACP,isobutyryl-ACP + Coenzyme A  (cytoplasm)
   Genes: WP_003748931.1 or HMPREF0604_RS08875
   MetaNetX MNXR53359

5. 14-methyl-pentadecanoyl-ACP[acyl-carrier-protein] transferase, EC 2.3.1.180
   14-methyl-pentadecanoyl-ACP + Coenzyme A ⇌ acyl carrier protein + fa6coa,Iso-C16:0 CoA Isohexadecanoyl-CoA  (cytoplasm)
   Genes: WP_003748931.1 or HMPREF0604_RS08875
   MetaNetX MNXR53365

6. 15-methyl-hexa-decanoyl-ACP[acyl-carrier-protein] transferase, EC 2.3.1.180
   15-methyl-hexa-decanoyl-ACP + Coenzyme A ⇌ acyl carrier protein + fa11coa, Iso-C17:0 CoA Isoheptadecanoyl-CoA  (cytoplasm)
   Genes: HMPREF0604_RS08875 or WP_003748931.1
   MetaNetX MNXR53363

7. 13-methyl-tetra-decanoyl-ACP[acyl-carrier-protein] transferase, EC 2.3.1.180
   13-methyl-tetra-decanoyl-ACP + Coenzyme A ⇌ acyl carrier protein + fa3coa,Iso-C15:0 CoA Isopentadecanoyl-CoA  (cytoplasm)
   Genes: HMPREF0604_RS08875 or WP_003748931.1
   MetaNetX MNXR53362

8. 12-methyl-tridecanoyl-ACP[acyl-carrier-protein] transferase, EC 2.3.1.180
   12-methyl-tridecanoyl-ACP + Coenzyme A ⇌ acyl carrier protein + fa1coa,Iso-C14:0 CoA Isotetradecanoyl-CoA  (cytoplasm)
   Genes: WP_003748931.1 or HMPREF0604_RS08875
   MetaNetX MNXR53364

9. 3-methylbutanoyl-CoA[acyl-carrier-protein] transferase, EC 2.3.1.180
   acyl carrier protein + Isovaleryl-CoA ⇌ 3-methylbutanoyl-ACP,isovaleryl-ACP + Coenzyme A  (cytoplasm)
   Genes: WP_003748931.1 or HMPREF0604_RS08875
   MetaNetX MNXR53358

10. hexadecanoyl-ACP[acyl-carrier-protein] transferase, EC 2.3.1.180
   Coenzyme A + Palmitoyl-ACP (n-C16:0ACP) ⇌ acyl carrier protein + Palmitoyl-CoA (n-C16:0CoA)  (cytoplasm)
   Genes: WP_003748931.1 or HMPREF0604_RS08875
   MetaNetX MNXR78083

11. stearyl-ACP[acyl-carrier-protein] transferase, EC 2.3.1.180
   Coenzyme A + Octadecanoyl-ACP (n-C18:0ACP) ⇌ acyl carrier protein + Stearoyl-CoA (n-C18:0CoA)  (cytoplasm)
   Genes: WP_003748931.1 or HMPREF0604_RS08875
   MetaNetX MNXR53368

12. tetradecanoyl-ACP[acyl-carrier-protein] transferase, EC 2.3.1.180
   Coenzyme A + Myristoyl-ACP (n-C14:0ACP) ⇌ acyl carrier protein + Tetradecanoyl-CoA (n-C14:0CoA)  (cytoplasm)
   Genes: HMPREF0604_RS08875 or WP_003748931.1
   MetaNetX MNXR53366

13. myristoyl-1-acylglycerol-3-phosphate O-acyltransferase, EC 2.3.1.51
   1-tetradecanoyl-sn-glycerol 3-phosphate + Tetradecanoyl-CoA (n-C14:0CoA) → Coenzyme A + 1,2-ditetradecanoyl-sn-glycerol 3-phosphate  (cytoplasm)
   Genes: HMPREF0604_RS09495 or HMPREF0604_RS04325 or HMPREF0604_RS04645 or WP_003749154.1 or WP_003746415.1 or WP_003747252.1 or HMPREF0604_RS08405
   MetaNetX MNXR94333

14. CDP-diacylglycerol synthetase (n-C14:0), EC 2.7.7.41
   CTP + proton + 1,2-ditetradecanoyl-sn-glycerol 3-phosphate → CDP-1,2-ditetradecanoylglycerol + Diphosphate  (cytoplasm)
   Genes: WP_003748763.1 or HMPREF0604_RS06195 or HMPREF0604_RS08410 or WP_003747897.1
   MetaNetX MNXR82152

15. Phosphatidylglycerol synthase (n-C14:0), EC 2.7.8.5
   CDP-1,2-ditetradecanoylglycerol + Glycerol 3-phosphate → CMP + proton + Phosphatidylglycerophosphate (ditetradecanoyl, n-C14:0)  (cytoplasm)
   Genes: HMPREF0604_RS01655 or WP_003679552.1 or HMPREF0604_RS08370
   MetaNetX MNXR69693

16. phosphatidylglycerol phosphate phosphatase (n-C14:0), EC 3.1.3.27
   Water + Phosphatidylglycerophosphate (ditetradecanoyl, n-C14:0) → Phosphatidylglycerol (ditetradecanoyl, n-C14:0) + hydrogenphosphate  (cytoplasm)
   Genes: WP_003747579.1 or HMPREF0604_RS05515
   MetaNetX MNXR94243

17. myristoyl-cardiolipin synthase, EC 2.7.8.-
   2 Phosphatidylglycerol (ditetradecanoyl, n-C14:0) ⇌ cardiolipin (tetratetradecanoyl, n-C14:0) + Glycerol  (cytoplasm)
   Genes: HMPREF0604_RS02710 or HMPREF0604_RS02190
   MetaNetX MNXR94338

18. palmitoyl-cardiolipin synthase, EC 2.7.8.-
   2 Phosphatidylglycerol (dihexadecanoyl, n-C16:0) ⇌ cardiolipin (tetrahexadecanoyl, n-C16:0) + Glycerol  (cytoplasm)
   Genes: HMPREF0604_RS02710 or HMPREF0604_RS02190
   MetaNetX MNXR80553

19. stearoyl-cardiolipin synthase, EC 2.7.8.-
   2 Phosphatidylglycerol (dioctadecanoyl, n-C18:0) ⇌ cardiolipin (tetraoctadecanoyl, n-C18:0) + Glycerol  (cytoplasm)
   Genes: HMPREF0604_RS02710 or HMPREF0604_RS02190
   MetaNetX MNXR80555

20. anteisopentadecanoyl-cardiolipin synthase, EC 2.7.8.-
   2 Phosphatidylglycerol (12-methyl-tetradecanoyl, anteiso-C15) ⇌ cardiolipin (12-methyl-tetradecanoyl, anteiso-C15) + Glycerol  (cytoplasm)
   Genes: HMPREF0604_RS02190 or HMPREF0604_RS02710
   MetaNetX MNXR80560

21. anteisoheptadecanoyl-cardiolipin synthase, EC 2.7.8.-
   2 Phosphatidylglycerol (14-methyl-hexadecanoyl, anteiso-C17) ⇌ cardiolipin (14-methyl-hexadecanoyl, anteiso-C17) + Glycerol  (cytoplasm)
   Genes: HMPREF0604_RS02190 or HMPREF0604_RS02710
   MetaNetX MNXR80557

22. isotetradecanoyl-cardiolipin synthase, EC 2.7.8.-
   2 Phosphatidylglycerol (12-methyltridecanoyl, iso-C14) ⇌ cardiolipin (12-methyl-tridecanoyl, iso-C14) + Glycerol  (cytoplasm)
   Genes: HMPREF0604_RS02190 or HMPREF0604_RS02710
   MetaNetX MNXR80558

23. isopentadecanoyl-cardiolipin synthase, EC 2.7.8.-
   2 Phosphatidylglycerol (13-methyltetradecanoyl, iso-C15) ⇌ cardiolipin (13-methyl-tetradecanoyl, iso-C15) + Glycerol  (cytoplasm)
   Genes: HMPREF0604_RS02190 or HMPREF0604_RS02710
   MetaNetX MNXR80559

24. isohexadecanoyl-cardiolipin synthase, EC 2.7.8.-
   2 Phosphatidylglycerol (14-methylpentadecanoyl, iso-C16) ⇌ cardiolipin (14-methyl-pentadecanoyl, iso-C16) + Glycerol  (cytoplasm)
   Genes: HMPREF0604_RS02710 or HMPREF0604_RS02190
   MetaNetX MNXR80561

25. isoheptadecanoyl-cardiolipin synthase, EC 2.7.8.-
   2 Phosphatidylglycerol (15-methyl-hexadecanoyl, iso-C17) ⇌ cardiolipin (15-methyl-hexadecanoyl, iso-C17) + Glycerol  (cytoplasm)
   Genes: HMPREF0604_RS02190 or HMPREF0604_RS02710
   MetaNetX MNXR80556

26. Phosphatidylserine syntase (n-C14:0), EC 2.7.8.8
   CDP-1,2-ditetradecanoylglycerol + L-serine → CMP + proton + phosphatidylserine (ditetradecanoyl, n-C14:0)  (cytoplasm)
   Genes: HMPREF0604_RS01550 or WP_003746086.1
   MetaNetX MNXR69813

27. Phosphatidylserine decarboxylase (n-C14:0), EC 4.1.1.65
   proton + phosphatidylserine (ditetradecanoyl, n-C14:0) → Carbon dioxide + phosphatidylethanolamine (ditetradecanoyl, n-C14:0)  (cytoplasm)
   Genes: WP_003745623.1 or HMPREF0604_RS00290
   MetaNetX MNXR69802

28. stearoyl-1-acylglycerol-3-phosphate O-acyltransferase, EC 2.3.1.51
   1-octadecanoyl-sn-glycerol 3-phosphate + Stearoyl-CoA (n-C18:0CoA) → Coenzyme A + 1,2-dioctadecanoyl-sn-glycerol 3-phosphate  (cytoplasm)
   Genes: HMPREF0604_RS09495 or HMPREF0604_RS04325 or HMPREF0604_RS04645 or WP_003746415.1 or WP_003747252.1 or WP_003749154.1 or HMPREF0604_RS08405
   MetaNetX MNXR94334

29. CDP-diacylglycerol synthetase (n-C18:0), EC 2.7.7.41
   CTP + proton + 1,2-dioctadecanoyl-sn-glycerol 3-phosphate → CDP-1,2-dioctadecanoylglycerol + Diphosphate  (cytoplasm)
   Genes: HMPREF0604_RS06195 or WP_003748763.1 or WP_003747897.1 or HMPREF0604_RS08410
   MetaNetX MNXR82154

30. Phosphatidylglycerol synthase (n-C18:0), EC 2.7.8.5
   CDP-1,2-dioctadecanoylglycerol + Glycerol 3-phosphate → CMP + proton + Phosphatidylglycerophosphate (dioctadecanoyl, n-C18:0)  (cytoplasm)
   Genes: HMPREF0604_RS08370 or HMPREF0604_RS01655 or WP_003679552.1
   MetaNetX MNXR69698

31. phosphatidylglycerol phosphate phosphatase (n-C18:0), EC 3.1.3.27
   Water + Phosphatidylglycerophosphate (dioctadecanoyl, n-C18:0) → Phosphatidylglycerol (dioctadecanoyl, n-C18:0) + hydrogenphosphate  (cytoplasm)
   Genes: HMPREF0604_RS05515 or WP_003747579.1
   MetaNetX MNXR69686

32. Phosphatidylserine syntase (n-C18:0), EC 2.7.8.8
   CDP-1,2-dioctadecanoylglycerol + L-serine → CMP + proton + phosphatidylserine (dioctadecanoyl, n-C18:0)  (cytoplasm)
   Genes: HMPREF0604_RS01550 or WP_003746086.1
   MetaNetX MNXR69817

33. Phosphatidylserine decarboxylase (n-C18:0), EC 4.1.1.65
   proton + phosphatidylserine (dioctadecanoyl, n-C18:0) → Carbon dioxide + phosphatidylethanolamine (dioctadecanoyl, n-C18:0)  (cytoplasm)
   Genes: HMPREF0604_RS00290 or WP_003745623.1
   MetaNetX MNXR69806

34. palmitoyl-1-acylglycerol-3-phosphate O-acyltransferase, EC 2.3.1.51
   1-hexadecanoyl-sn-glycerol 3-phosphate + Palmitoyl-CoA (n-C16:0CoA) → Coenzyme A + 1,2-dihexadecanoyl-sn-glycerol 3-phosphate  (cytoplasm)
   Genes: HMPREF0604_RS09495 or HMPREF0604_RS04325 or HMPREF0604_RS04645 or WP_003749154.1 or WP_003746415.1 or WP_003747252.1 or HMPREF0604_RS08405
   MetaNetX MNXR94332

35. CDP-diacylglycerol synthetase (n-C16:0), EC 2.7.7.41
   CTP + proton + 1,2-dihexadecanoyl-sn-glycerol 3-phosphate → CDP-1,2-dihexadecanoylglycerol + Diphosphate  (cytoplasm)
   Genes: WP_003747897.1 or HMPREF0604_RS08410 or WP_003748763.1 or HMPREF0604_RS06195
   MetaNetX MNXR82153

36. Phosphatidylglycerol synthase (n-C16:0), EC 2.7.8.5
   CDP-1,2-dihexadecanoylglycerol + Glycerol 3-phosphate → CMP + proton + Phosphatidylglycerophosphate (dihexadecanoyl, n-C16:0)  (cytoplasm)
   Genes: HMPREF0604_RS08370 or HMPREF0604_RS01655 or WP_003679552.1
   MetaNetX MNXR69695

37. phosphatidylglycerol phosphate phosphatase (n-C16:0), EC 3.1.3.27
   Water + Phosphatidylglycerophosphate (dihexadecanoyl, n-C16:0) → Phosphatidylglycerol (dihexadecanoyl, n-C16:0) + hydrogenphosphate  (cytoplasm)
   Genes: WP_003747579.1 or HMPREF0604_RS05515
   MetaNetX MNXR69683

38. Phosphatidylserine syntase (n-C16:0), EC 2.7.8.8
   CDP-1,2-dihexadecanoylglycerol + L-serine → CMP + proton + phosphatidylserine (dihexadecanoyl, n-C16:0)  (cytoplasm)
   Genes: HMPREF0604_RS01550 or WP_003746086.1
   MetaNetX MNXR69815

39. Phosphatidylserine decarboxylase (n-C16:0), EC 4.1.1.65
   proton + phosphatidylserine (dihexadecanoyl, n-C16:0) → Carbon dioxide + phosphatidylethanolamine (dihexadecanoyl, n-C16:0)  (cytoplasm)
   Genes: WP_003745623.1 or HMPREF0604_RS00290
   MetaNetX MNXR69804

40. isotetradecanoyl-1-acylglycerol-3-phosphate O-acyltransferase, EC 2.3.1.51
   1-isotetradecanoyl-sn-glycerol 3-phosphate (12-methyl-tridecanoyl, iso-C14) + fa1coa,Iso-C14:0 CoA Isotetradecanoyl-CoA → Coenzyme A + proton + 1,2-diisotetradecanoyl-sn-glycerol 3-phosphate (12-methyl-tridecanoyl, iso-C14)  (cytoplasm)
   Genes: WP_003746415.1 or WP_003747252.1 or WP_003749154.1 or HMPREF0604_RS08405 or HMPREF0604_RS09495 or HMPREF0604_RS04325 or HMPREF0604_RS04645
   MetaNetX MNXR28673

41. isotetradecanoyl-phosphatidate cytidylyltransferase, EC 2.7.7.41
   CTP + proton + 1,2-diisotetradecanoyl-sn-glycerol 3-phosphate (12-methyl-tridecanoyl, iso-C14) → CDP-1,2-diisotetradecanoylglycerol (12-methyl-tridecanoyl, iso-C14) + Diphosphate  (cytoplasm)
   Genes: WP_003747897.1 or HMPREF0604_RS08410 or HMPREF0604_RS06195 or WP_003748763.1
   MetaNetX MNXR80503

42. isotetradecanoyl-CDPdiacylglycerolsn-glycerol-3-phosphate 3-phosphatidyltransferase, EC 2.7.8.5
   CDP-1,2-diisotetradecanoylglycerol (12-methyl-tridecanoyl, iso-C14) + Glycerol 3-phosphate → CMP + proton + Phosphatidylglycerophosphate (12-methyltridecanoyl, iso-C14)  (cytoplasm)
   Genes: HMPREF0604_RS08370 or HMPREF0604_RS01655 or WP_003679552.1
   MetaNetX MNXR28718

43. isotetradecanoyl-Phosphatidylglycerophosphate phosphohydrolase, EC 3.1.3.27
   Water + Phosphatidylglycerophosphate (12-methyltridecanoyl, iso-C14) → Phosphatidylglycerol (12-methyltridecanoyl, iso-C14) + hydrogenphosphate  (cytoplasm)
   Genes: WP_003747579.1 or HMPREF0604_RS05515
   MetaNetX MNXR28724

44. isotetradecanoyl-CDPdiacylglycerol-serine O-phosphatidyltransferase, EC 2.7.8.8
   CDP-1,2-diisotetradecanoylglycerol (12-methyl-tridecanoyl, iso-C14) + L-serine → CMP + proton + Phosphatidylserine (12-methyl-tridecanoyl, iso-C14)  (cytoplasm)
   Genes: WP_003746086.1 or HMPREF0604_RS01550
   MetaNetX MNXR28685

45. isotetradecanoyl-phosphatidylserine decarboxylase, EC 4.1.1.65
   proton + Phosphatidylserine (12-methyl-tridecanoyl, iso-C14) → Carbon dioxide + Phosphatidylethanolamine (12-methyl-tridecanoyl, iso-C14)  (cytoplasm)
   Genes: HMPREF0604_RS00290 or WP_003745623.1
   MetaNetX MNXR28691

46. isotetradecanoyl-glycerol-3-phosphate O-acyltransferase, EC 2.3.1.15
   Glycerol 3-phosphate + proton + fa1coa,Iso-C14:0 CoA Isotetradecanoyl-CoA → 1-isotetradecanoyl-sn-glycerol 3-phosphate (12-methyl-tridecanoyl, iso-C14) + Coenzyme A  (cytoplasm)
   Genes: WP_003747215.1 or (HMPREF0604_RS08860 and HMPREF0604_RS04545)
   MetaNetX MNXR28664

47. isopentadecanoyl-1-acylglycerol-3-phosphate O-acyltransferase, EC 2.3.1.51
   1-isopentadecanoyl-sn-glycerol 3-phosphate (13-methyl-tetradecanoyl, iso-C15) + fa3coa,Iso-C15:0 CoA Isopentadecanoyl-CoA → Coenzyme A + proton + 1,2-diisopentadecanoyl-sn-glycerol 3-phosphate (13-methyl-tetradecanoyl, iso-C15)  (cytoplasm)
   Genes: HMPREF0604_RS08405 or WP_003747252.1 or WP_003746415.1 or WP_003749154.1 or HMPREF0604_RS04645 or HMPREF0604_RS09495 or HMPREF0604_RS04325
   MetaNetX MNXR28674

48. isopentadecanoyl-phosphatidate cytidylyltransferase, EC 2.7.7.41
   CTP + proton + 1,2-diisopentadecanoyl-sn-glycerol 3-phosphate (13-methyl-tetradecanoyl, iso-C15) → CDP-1,2-diisopentadecanoylglycerol (13-methyl-tetradecanoyl, iso-C15) + Diphosphate  (cytoplasm)
   Genes: WP_003748763.1 or HMPREF0604_RS06195 or WP_003747897.1 or HMPREF0604_RS08410
   MetaNetX MNXR80504

49. isopentadecanoyl-CDPdiacylglycerolsn-glycerol-3-phosphate 3-phosphatidyltransferase, EC 2.7.8.5
   CDP-1,2-diisopentadecanoylglycerol (13-methyl-tetradecanoyl, iso-C15) + Glycerol 3-phosphate → CMP + proton + Phosphatidylglycerophosphate (13-methyltetradecanoyl, iso-C15)  (cytoplasm)
   Genes: HMPREF0604_RS08370 or WP_003679552.1 or HMPREF0604_RS01655
   MetaNetX MNXR28719

50. isopentadecanoyl-Phosphatidylglycerophosphate phosphohydrolase, EC 3.1.3.27
   Water + Phosphatidylglycerophosphate (13-methyltetradecanoyl, iso-C15) → Phosphatidylglycerol (13-methyltetradecanoyl, iso-C15) + hydrogenphosphate  (cytoplasm)
   Genes: HMPREF0604_RS05515 or WP_003747579.1
   MetaNetX MNXR28725

51. isopentadecanoyl-CDPdiacylglycerol-serine O-phosphatidyltransferase, EC 2.7.8.8
   CDP-1,2-diisopentadecanoylglycerol (13-methyl-tetradecanoyl, iso-C15) + L-serine → CMP + proton + Phosphatidylserine (13-methyl-tetradecanoyl, iso-C15)  (cytoplasm)
   Genes: HMPREF0604_RS01550 or WP_003746086.1
   MetaNetX MNXR28686

52. isopentadecanoyl-phosphatidylserine decarboxylase, EC 4.1.1.65
   proton + Phosphatidylserine (13-methyl-tetradecanoyl, iso-C15) → Carbon dioxide + Phosphatidylethanolamine (13-methyl-tetradecanoyl, iso-C15)  (cytoplasm)
   Genes: WP_003745623.1 or HMPREF0604_RS00290
   MetaNetX MNXR28692

53. isopentadecanoyl-glycerol-3-phosphate O-acyltransferase, EC 2.3.1.15
   Glycerol 3-phosphate + proton + fa3coa,Iso-C15:0 CoA Isopentadecanoyl-CoA → 1-isopentadecanoyl-sn-glycerol 3-phosphate (13-methyl-tetradecanoyl, iso-C15) + Coenzyme A  (cytoplasm)
   Genes: WP_003747215.1 or (HMPREF0604_RS04545 and HMPREF0604_RS08860)
   MetaNetX MNXR28665

54. isoheptadecanoyl-1-acylglycerol-3-phosphate O-acyltransferase, EC 2.3.1.51
   1-isoheptadecanoyl-sn-glycerol 3-phosphate (15-methyl-hexadecanoyl, iso-C17) + fa11coa, Iso-C17:0 CoA Isoheptadecanoyl-CoA → Coenzyme A + 1,2-diisoheptadecanoyl-sn-glycerol 3-phosphate (15-methyl-hexadecanoyl, iso-C17)  (cytoplasm)
   Genes: HMPREF0604_RS08405 or WP_003749154.1 or WP_003746415.1 or WP_003747252.1 or HMPREF0604_RS04645 or HMPREF0604_RS04325 or HMPREF0604_RS09495
   MetaNetX MNXR28672

55. isoheptadecanoyl-phosphatidate cytidylyltransferase, EC 2.7.7.41
   CTP + proton + 1,2-diisoheptadecanoyl-sn-glycerol 3-phosphate (15-methyl-hexadecanoyl, iso-C17) → CDP-1,2-diisoheptadecanoylglycerol (15-methyl-hexadecanoyl, iso-C17) + Diphosphate  (cytoplasm)
   Genes: WP_003748763.1 or HMPREF0604_RS06195 or HMPREF0604_RS08410 or WP_003747897.1
   MetaNetX MNXR80501

56. isoheptadecanoyl-CDPdiacylglycerolsn-glycerol-3-phosphate 3-phosphatidyltransferase, EC 2.7.8.5
   CDP-1,2-diisoheptadecanoylglycerol (15-methyl-hexadecanoyl, iso-C17) + Glycerol 3-phosphate → CMP + proton + Phosphatidylglycerophosphate (15-methyl-hexadecanoyl, iso-C17)  (cytoplasm)
   Genes: HMPREF0604_RS08370 or HMPREF0604_RS01655 or WP_003679552.1
   MetaNetX MNXR28716

57. isoheptadecanoyl-Phosphatidylglycerophosphate phosphohydrolase, EC 3.1.3.27
   Water + Phosphatidylglycerophosphate (15-methyl-hexadecanoyl, iso-C17) → Phosphatidylglycerol (15-methyl-hexadecanoyl, iso-C17) + hydrogenphosphate  (cytoplasm)
   Genes: WP_003747579.1 or HMPREF0604_RS05515
   MetaNetX MNXR28722

58. isoheptadecanoyl-CDPdiacylglycerol-serine O-phosphatidyltransferase, EC 2.7.8.8
   CDP-1,2-diisoheptadecanoylglycerol (15-methyl-hexadecanoyl, iso-C17) + L-serine → CMP + proton + Phosphatidylserine (15-methyl-hexadecanoyl, iso-C17)  (cytoplasm)
   Genes: HMPREF0604_RS01550 or WP_003746086.1
   MetaNetX MNXR28683

59. isoheptadecanoyl-phosphatidylserine decarboxylase, EC 4.1.1.65
   proton + Phosphatidylserine (15-methyl-hexadecanoyl, iso-C17) → Carbon dioxide + Phosphatidylethanolamine (15-methyl-hexadecanoyl, iso-C17)  (cytoplasm)
   Genes: HMPREF0604_RS00290 or WP_003745623.1
   MetaNetX MNXR28689

60. isoheptadecanoyl-glycerol-3-phosphate O-acyltransferase, EC 2.3.1.15
   Glycerol 3-phosphate + fa11coa, Iso-C17:0 CoA Isoheptadecanoyl-CoA → 1-isoheptadecanoyl-sn-glycerol 3-phosphate (15-methyl-hexadecanoyl, iso-C17) + Coenzyme A  (cytoplasm)
   Genes: WP_003747215.1 or (HMPREF0604_RS04545 and HMPREF0604_RS08860)
   MetaNetX MNXR28662

61. isohexadecanoyl-1-acylglycerol-3-phosphate O-acyltransferase, EC 2.3.1.51
   1-isohexadecanoyl-sn-glycerol 3-phosphate (14-methyl-pentadecanoyl, iso-C16) + fa6coa,Iso-C16:0 CoA Isohexadecanoyl-CoA → Coenzyme A + proton + 1,2-diisohexadecanoyl-sn-glycerol 3-phosphate (14-methyl-pentadecanoyl, iso-C16)  (cytoplasm)
   Genes: WP_003749154.1 or WP_003746415.1 or WP_003747252.1 or HMPREF0604_RS08405 or HMPREF0604_RS09495 or HMPREF0604_RS04325 or HMPREF0604_RS04645
   MetaNetX MNXR28676

62. isohexadecanoyl-phosphatidate cytidylyltransferase, EC 2.7.7.41
   CTP + proton + 1,2-diisohexadecanoyl-sn-glycerol 3-phosphate (14-methyl-pentadecanoyl, iso-C16) → CDP-1,2-diisohexadecanoylglycerol (14-methyl-pentadecanoyl, iso-C16) + Diphosphate  (cytoplasm)
   Genes: HMPREF0604_RS06195 or WP_003748763.1 or WP_003747897.1 or HMPREF0604_RS08410
   MetaNetX MNXR80506

63. isohexadecanoyl-CDPdiacylglycerolsn-glycerol-3-phosphate 3-phosphatidyltransferase, EC 2.7.8.5
   CDP-1,2-diisohexadecanoylglycerol (14-methyl-pentadecanoyl, iso-C16) + Glycerol 3-phosphate → CMP + proton + Phosphatidylglycerophosphate (14-methylpentadecanoyl, iso-C16)  (cytoplasm)
   Genes: HMPREF0604_RS08370 or HMPREF0604_RS01655 or WP_003679552.1
   MetaNetX MNXR28721

64. isohexadecanoyl-Phosphatidylglycerophosphate phosphohydrolase, EC 3.1.3.27
   Water + Phosphatidylglycerophosphate (14-methylpentadecanoyl, iso-C16) → Phosphatidylglycerol (14-methylpentadecanoyl, iso-C16) + hydrogenphosphate  (cytoplasm)
   Genes: HMPREF0604_RS05515 or WP_003747579.1
   MetaNetX MNXR28727

65. isohexadecanoyl-CDPdiacylglycerol-serine O-phosphatidyltransferase, EC 2.7.8.8
   CDP-1,2-diisohexadecanoylglycerol (14-methyl-pentadecanoyl, iso-C16) + L-serine → CMP + proton + Phosphatidylserine (14-methyl-pentadecanoyl, iso-C16)  (cytoplasm)
   Genes: WP_003746086.1 or HMPREF0604_RS01550
   MetaNetX MNXR28688